SEMA6C
Organism: Macaca mulatta

Receptors in cell-cell communication lists:
NRCAM: listed by ConnectomeDB2025; inferred from the human pair; PMID 22632726
PLXNA1: listed by ConnectomeDB2025; inferred from the human pair; PMID 17145500, 22632726